Glutathione metabolism in Janthinobacterium sp. B9-8
Subsystem of KBase model GCF_000969645.2, a genome-scale metabolic model of Janthinobacterium sp. B9-8. It holds 4 reactions and 8 genes.
The model file names no subsystems; reactions are grouped by the subsystem or pathway that their identifiers have in BiGG, VMH, KEGG or MetaCyc, so a group may be only a fragment of its pathway.

1. gamma-L-Glutamyl-L-cysteine:glycine ligase (ADP-forming) (rxn00351_c0), EC 6.3.2.3
   ATP + Glycine + gamma-Glutamylcysteine → ADP + Phosphate + GSH + H+  (cytosol)
   Genes: VN23_RS19970

2. Glutathione:hydrogen-peroxide oxidoreductase (rxn00205_c0), EC 1.11.1.9
   H2O2 + 2 GSH → 2 H2O + Oxidized glutathione  (cytosol)
   Genes: VN23_RS00805 and VN23_RS13160

3. glutathione gamma-glutamylaminopeptidase (rxn00350_c0), EC 2.3.2.2, 3.4.19.13
   H2O + GSH ⇌ L-Glutamate + Cys-Gly  (cytosol)
   Genes: VN23_RS04495

4. L-cysteinylglycine dipeptidase (rxn00650_c0), EC 3.4.11.1, 3.4.11.2, 3.4.11.23
   H2O + Cys-Gly ⇌ Glycine + L-Cysteine  (cytosol)
   Genes: VN23_RS07920 or VN23_RS21010 or VN23_RS09600 or VN23_RS11795

Genes: VN23_RS19970, VN23_RS07920, VN23_RS21010, VN23_RS09600, VN23_RS11795, VN23_RS00805, VN23_RS13160, VN23_RS04495